Leukotriene B4 biosynthesis in Callithrix jacchus

Class: Lipid metabolism. Proteins placed by automatic annotation (unreviewed entries).

Member: leukotriene-A4 hydrolase (EC 3.3.2.6). Genes: LTA4H (U3DYE4)
  leukotriene A4 + H2O = leukotriene B4 [RHEA:22324]
Other members. Genes: LTA4H (A0ACM8QVB3)
